Transferases: transferring sulfur-containing groups (EC 2.8) in the metabolic network seed_Opt83333_1 of Escherichia coli (strain K12)

- R06904 (rxn04713): succinyl-CoA + 3 H(+) + Naphthyl-2-methyl-succinic acid <=> succinate + naphthyl-2-methyl-succinyl-CoA [cytoplasm]. Genes: peg.1678 or (peg.2196 and peg.2197). EC 2.8.3.-
- Biotin synthase (rxn08180): (4R,5S)-dethiobiotin + sulfur + S-adenosyl-L-methionine => 5'-deoxyadenosine + biotin + H(+) + L-methionine [cytoplasm]. Genes: peg.761. EC 2.8.1.6
- Butanoyl-CoA:acetate CoA-transferase (rxn00875): acetyl-CoA + butanoate <=> butanoyl-CoA + acetate [cytoplasm]. Genes: peg.1678 or (peg.2196 and peg.2197). EC 2.8.3.8
- thiosulfate:cyanide sulfurtranserase (rxn01416): thiosulfate + hydrogen cyanide <=> thiocyanate + 2 H(+) + sulfite [cytoplasm]. Genes: peg.3359. EC 2.8.1.1
- Acetoacetyl-CoA:acetate CoA-transferase (rxn00990): acetoacetyl-CoA + acetate <=> acetyl-CoA + acetoacetate [cytoplasm]. Genes: peg.1678 or (peg.2196 and peg.2197). EC 2.8.3.8
